A KEGG organism pathway
Organism: Labrys sp. KNU-23 (Prokaryotes > Bacteria > Alphaproteobacteria > Labrys)
Projected from a reference pathway through KEGG orthologs, so not all of it need apply to this organism.

Reactions:
- (5S,6S)-6-Amino-5-hydroxycyclohexa-1,3-diene-1-carboxylate <=> (1R,6S)-6-Amino-5-oxocyclohex-2-ene-1-carboxylate (R09707, EC 5.3.3.17). Catalysed by trans-2,3-dihydro-3-hydroxyanthranilate isomerase: FZC33_12700.
- 5-Methylphenazine-1-carboxylate => Pyocyanine. 5-Methylphenazine-1-carboxylate + NADH + Oxygen <=> Pyocyanine + NAD+ + CO2 + H2O (R11346, EC 1.14.13.218). Catalysed by 5-methylphenazine-1-carboxylate 1-monooxygenase: FZC33_04360.
- Chorismate => Anthranilate. Chorismate + L-Glutamine <=> Anthranilate + Pyruvate + L-Glutamate (R00986, EC 4.1.3.27). Catalysed by anthranilate synthase component I: trpE (FZC33_10975); anthranilate synthase component II: FZC33_10985.
- Phenazine-1-carboxylate => 1-Hydroxyphenazine. Phenazine-1-carboxylate + NADH + Oxygen + H+ <=> 1-Hydroxyphenazine + NAD+ + CO2 + H2O (R11578, EC 1.14.13.218). Catalysed by 5-methylphenazine-1-carboxylate 1-monooxygenase: FZC33_04360.

This pathway is Phenazine biosynthesis - Labrys sp. KNU-23.
KEGG pathway lne00405
Class: Metabolism > Biosynthesis of other secondary metabolites
